Organism: Acer truncatum
Source: MapMan bin assignment (PLAZA 5.0)

Translocator (2):
Atru.chr10.1797, Atru.chr11.1650

MapMan bin: Carbohydrate metabolism > sucrose metabolism > triose-phosphate translocation
Identifier: 3.1.1
Parent bin: Carbohydrate metabolism > sucrose metabolism
Child terms with annotated genes: Carbohydrate metabolism > sucrose metabolism > triose-phosphate translocation > triose phosphate:phosphate translocator (2)
